Organism: Streptomyces luteolifulvus. Proteins placed by automatic annotation (unreviewed entries).

Member: diacylglycerol O-acyltransferase (EC 2.3.1.20). Genes: F7R91_14070 (A0A6H9V2Y5)
  an acyl-CoA + a 1,2-diacyl-sn-glycerol = a triacyl-sn-glycerol + CoA [RHEA:10868]

Pathway: triacylglycerol biosynthesis (glycerolipid metabolism) in Streptomyces luteolifulvus.
